Glycogen biosynthesis in Corynebacterium variabile

Class: Glycan biosynthesis. Proteins placed by automatic annotation (unreviewed entries).

Member: glucose-1-phosphate adenylyltransferase (EC 2.7.7.27). Genes: glgC (CVAR292_01658, A0A0X2NNH6)
  alpha-D-glucose 1-phosphate + ATP + H(+) = ADP-alpha-D-glucose + diphosphate [RHEA:12120]
Member: starch synthase (EC 2.4.1.21). Genes: glgA (CVAR292_01657, A0A0X2NLF0)
  [(1->4)-alpha-D-glucosyl](n) + ADP-alpha-D-glucose = [(1->4)-alpha-D-glucosyl](n+1) + ADP + H(+) [RHEA:18189]
Other members. Genes: glgB (CVAR292_01659, A0A0X2NNB0)
